Ribosome - Orbus wheelerorum
KEGG pathway owh03010
Organism: Orbus wheelerorum (Prokaryotes > Bacteria > other Gammaproteobacteria > Orbus)
Projected from a reference pathway through KEGG orthologs, so not all of it need apply to this organism.
Class: Genetic Information Processing > Translation

[Genes]
- RHO14_11185: 16S ribosomal RNA [K01977]
- RHO14_11545: 16S ribosomal RNA [K01977]
- RHO14_11845: 16S ribosomal RNA [K01977]
- RHO14_01345: 23S ribosomal RNA [K01980]
- RHO14_11535: 23S ribosomal RNA [K01980]
- RHO14_11835: 23S ribosomal RNA [K01980]
- rrf (RHO14_01350): (GenBank) 5S ribosomal RNA [K01985]
- rrf (RHO14_11160): (GenBank) 5S ribosomal RNA [K01985]
- rrf (RHO14_11165): (GenBank) 5S ribosomal RNA [K01985]
- rrf (RHO14_11530): (GenBank) 5S ribosomal RNA [K01985]
- rrf (RHO14_11830): (GenBank) 5S ribosomal RNA [K01985]
- rpsA (RHO14_04970): (GenBank) 30S ribosomal protein S1 [K02945]
- rpsB (RHO14_00360): (GenBank) 30S ribosomal protein S2 [K02967]
- rpsC (RHO14_12655): (GenBank) 30S ribosomal protein S3 [K02982]
- rpsD (RHO14_12565): (GenBank) 30S ribosomal protein S4 [K02986]
- rpsE (RHO14_12600): (GenBank) 30S ribosomal protein S5 [K02988]
- rpsF (RHO14_11080): (GenBank) 30S ribosomal protein S6 [K02990]
- rpsG (RHO14_12290): (GenBank) 30S ribosomal protein S7 [K02992]
- rpsH (RHO14_12615): (GenBank) 30S ribosomal protein S8 [K02994]
- rpsI (RHO14_04015): (GenBank) 30S ribosomal protein S9 [K02996]
- rpsJ (RHO14_12690): (GenBank) 30S ribosomal protein S10 [K02946]
- rpsK (RHO14_12570): (GenBank) 30S ribosomal protein S11 [K02948]
- rpsL (RHO14_12285): (GenBank) 30S ribosomal protein S12 [K02950]
- rpsM (RHO14_12575): (GenBank) 30S ribosomal protein S13 [K02952]
- rpsN (RHO14_12620): (GenBank) 30S ribosomal protein S14 [K02954]
- rpsO (RHO14_03045): (GenBank) 30S ribosomal protein S15 [K02956]
- rpsP (RHO14_10435): (GenBank) 30S ribosomal protein S16 [K02959]
- rpsQ (RHO14_12640): (GenBank) 30S ribosomal protein S17 [K02961]
- rpsR (RHO14_11070): (GenBank) 30S ribosomal protein S18 [K02963]
- rpsS (RHO14_12665): (GenBank) 30S ribosomal protein S19 [K02965]
- rpsT (RHO14_00075): (GenBank) 30S ribosomal protein S20 [K02968]
- rpsU (RHO14_02935): (GenBank) 30S ribosomal protein S21 [K02970]
- rplA (RHO14_01935): (GenBank) 50S ribosomal protein L1 [K02863]
- rplB (RHO14_12670): (GenBank) 50S ribosomal protein L2 [K02886]
- rplC (RHO14_12685): (GenBank) 50S ribosomal protein L3 [K02906]
- rplD (RHO14_12680): (GenBank) 50S ribosomal protein L4 [K02926]
- rplE (RHO14_12625): (GenBank) 50S ribosomal protein L5 [K02931]
- rplF (RHO14_12610): (GenBank) 50S ribosomal protein L6 [K02933]
- rplI (RHO14_11065): (GenBank) 50S ribosomal protein L9 [K02939]
- rplJ (RHO14_01940): (GenBank) 50S ribosomal protein L10 [K02864]
- rplK (RHO14_01930): (GenBank) 50S ribosomal protein L11 [K02867]
- rplL (RHO14_01945): (GenBank) 50S ribosomal protein L7/L12 [K02935]
- rplM (RHO14_04010): (GenBank) 50S ribosomal protein L13 [K02871]
- rplN (RHO14_12635): (GenBank) 50S ribosomal protein L14 [K02874]
- rplO (RHO14_12590): (GenBank) 50S ribosomal protein L15 [K02876]
- rplP (RHO14_12650): (GenBank) 50S ribosomal protein L16 [K02878]
- rplQ (RHO14_12555): (GenBank) 50S ribosomal protein L17 [K02879]
- rplR (RHO14_12605): (GenBank) 50S ribosomal protein L18 [K02881]
- rplS (RHO14_10420): (GenBank) 50S ribosomal protein L19 [K02884]
- rplT (RHO14_04920): (GenBank) 50S ribosomal protein L20 [K02887]
- rplU (RHO14_00905): (GenBank) 50S ribosomal protein L21 [K02888]
- rplV (RHO14_12660): (GenBank) 50S ribosomal protein L22 [K02890]
- rplW (RHO14_12675): (GenBank) 50S ribosomal protein L23 [K02892]
- rplX (RHO14_12630): (GenBank) 50S ribosomal protein L24 [K02895]
- rplY (RHO14_10225): (GenBank) 50S ribosomal protein L25 [K02897]
- rpmA (RHO14_00900): (GenBank) 50S ribosomal protein L27 [K02899]
- rpmB (RHO14_12525): (GenBank) 50S ribosomal protein L28 [K02902]
- rpmC (RHO14_12645): (GenBank) 50S ribosomal protein L29 [K02904]
- rpmD (RHO14_12595): (GenBank) 50S ribosomal protein L30 [K02907]
- rpmE (RHO14_02105): (GenBank) 50S ribosomal protein L31 [K02909]
- rpmF (RHO14_11780): (GenBank) 50S ribosomal protein L32 [K02911]
- rpmG (RHO14_12520): (GenBank) 50S ribosomal protein L33 [K02913]
- rpmH (RHO14_03060): (GenBank) 50S ribosomal protein L34 [K02914]
- rpmI (RHO14_04915): (GenBank) 50S ribosomal protein L35 [K02916]
- rpmJ (RHO14_12580): (GenBank) 50S ribosomal protein L36 [K02919]
